Fatty acid beta-oxidation in Moraxella caprae

Class: Lipid metabolism. Proteins placed by automatic annotation (unreviewed entries).

Member: acetyl-CoA C-acyltransferase (EC 2.3.1.16). Genes: fadA (NCTC12877_00762, A0A378QXV5)
  an acyl-CoA + acetyl-CoA = a 3-oxoacyl-CoA + CoA [RHEA:21564]
Member: 3-hydroxyacyl-CoA dehydrogenase (EC 1.1.1.35). Genes: fadB (NCTC12877_00758, A0A378R1R1)
  a (3S)-3-hydroxyacyl-CoA + NAD(+) = a 3-oxoacyl-CoA + NADH + H(+) [RHEA:22432]
